Monobactam biosynthesis - Aspergillus chevalieri
KEGG pathway ache00261
Organism: Aspergillus chevalieri (Eukaryotes > Fungi > Ascomycetes > Eurotiomycetes)
Projected from a reference pathway through KEGG orthologs, so not all of it need apply to this organism.
Only part of this genome's gene assignments is listed here.
Class: Metabolism > Biosynthesis of other secondary metabolites

Monobactams are beta-lactam antibiotics containing a monocyclic beta-lactam nucleus, which is structurally different from penicillin and cephalosporin core structures with another fused ring. This diagram shows biosynthesis of nocardicin A, a naturally occurring monobactam, via the pentapeptide formed by condensation of L-4-hydroxyphenylglycine (L-pHPG), L-arginine and L-serine. Other naturally occurring monobactams are also shown but the biosynthetic pathway is not yet fully characterized. Sulfazecin and other 3-aminomonobactamic acid derivatives are derived from serine or threonine, and tabtoxinine-beta-lactam is a phytotoxin. Aztreonam, a synthetic monobactam originally isolated as SQ 26,180 from Chromobacterium violaceum, is the first clinically used monobactam.

Reactions
L-Aspartate => 4-Phospho-L-aspartate. ATP + L-Aspartate <=> ADP + 4-Phospho-L-aspartate (R00480, EC 2.7.2.4). Catalysed by aspartate kinase: HOM3 (ACHE_11224A).
Sulfate => Adenylyl sulfate. ATP + Sulfate <=> Diphosphate + Adenylyl sulfate (R00529, EC 2.7.7.4). Catalysed by sulfate adenylyltransferase: MET3 (ACHE_70423A).

Other genes on the map
ACHE_70396A: uncharacterized protein [K00133; EC 1.2.1.11]
